Protein lipoylation via exogenous pathway in Dickeya fangzhongdai

Class: Protein modification. Proteins placed by automatic annotation (unreviewed entries).

Sub-pathway: protein N(6)-(lipoyl)lysine from lipoate
Step 1 of 2: lipoate--protein ligase (EC 6.3.1.20). Genes: lplA (CVE23_13685, A0A2K8QPI2)
  L-lysyl-[lipoyl-carrier protein] + (R)-lipoate + ATP = N(6)-[(R)-lipoyl]-L-lysyl-[lipoyl-carrier protein] + AMP + diphosphate + H(+) [RHEA:49288]
